Organism: Leptospira weilii str. UI 13098. Proteins placed by automatic annotation (unreviewed entries).

Sub-pathway: 5-aminolevulinate from L-glutamyl-tRNA(Glu)
Step 2 of 2: glutamate-1-semialdehyde 2,1-aminomutase (EC 5.4.3.8). Genes: hemL (LEP1GSC108_4043, M6Q7J2)
  (S)-4-amino-5-oxopentanoate = 5-aminolevulinate [RHEA:14265]

Sub-pathway: coproporphyrinogen-III from 5-aminolevulinate
Step 1 of 4: porphobilinogen synthase (EC 4.2.1.24). Genes: hemB (LEP1GSC108_4042, M6QGI0)
  2 5-aminolevulinate = porphobilinogen + 2 H2O + H(+) [RHEA:24064]

Sub-pathway: protoporphyrinogen-IX from coproporphyrinogen-III (AdoMet route)
Step 1 of 1: coproporphyrinogen dehydrogenase (EC 1.3.98.3). Genes: hemN (LEP1GSC108_4047, M6Q8G6)
  coproporphyrinogen III + 2 S-adenosyl-L-methionine = protoporphyrinogen IX + 2 5'-deoxyadenosine + 2 L-methionine + 2 CO2 [RHEA:15425]

Pathway: protoporphyrin-IX biosynthesis (porphyrin-containing compound metabolism) in Leptospira weilii str. UI 13098.
